Protein biosynthesis > mRNA quality control > Exon Junction complex (EJC) > core components
Oryza brachyantha, MapMan bin assignment (PLAZA 5.0)

Identifier: 17.3.1.1
Parent bin: Protein biosynthesis > mRNA quality control > Exon Junction complex (EJC)
Child terms with annotated genes: Protein biosynthesis > mRNA quality control > Exon Junction complex (EJC) > core components > helicase component eIF4A3 (2); Protein biosynthesis > mRNA quality control > Exon Junction complex (EJC) > core components > component Magoh (1); Protein biosynthesis > mRNA quality control > Exon Junction complex (EJC) > core components > component Y14 (2); Protein biosynthesis > mRNA quality control > Exon Junction complex (EJC) > core components > component CASC3 (2)

Protein biosynthesis > mRNA quality control > Exon Junction complex (EJC) > core components > helicase component eIF4A3 (2):
- LOC102700751 (eukaryotic initiation factor 4A-III homolog A)
- LOC102716302 (eukaryotic initiation factor 4A-III homolog A-like)

Protein biosynthesis > mRNA quality control > Exon Junction complex (EJC) > core components > component Magoh (1):
LOC102716187

Protein biosynthesis > mRNA quality control > Exon Junction complex (EJC) > core components > component Y14 (2):
- OB05G12670
- OB03G45320

Protein biosynthesis > mRNA quality control > Exon Junction complex (EJC) > core components > component CASC3 (2):
LOC102721164 LOC102721793
